Pathway: Biosynthesis of various plant secondary metabolites - Streptomyces citrinus
KEGG pathway scit00999
Organism: Streptomyces citrinus (Prokaryotes > Bacteria > Actinomycetota > Streptomyces)
Genes are placed on KEGG's reference pathway by orthology. The organism may not use every step.
Only part of this genome's gene assignments is listed here.
Class: Metabolism > Biosynthesis of other secondary metabolites

## Reactions
  L-Methionine => S-Adenosyl-L-methionine. Orthophosphate + Diphosphate + S-Adenosyl-L-methionine <=> ATP + L-Methionine + H2O (R00177, EC 2.5.1.6). Catalysed by S-adenosylmethionine synthetase: metK (V2W30_06535).
  cis-beta-D-Glucosyl-2-hydroxycinnamate => cis-2-Hydroxycinnamate. cis-beta-D-Glucosyl-2-hydroxycinnamate + H2O <=> cis-2-Hydroxycinnamate + D-Glucose (R04998, EC 3.2.1.21). Catalysed by beta-glucosidase: V2W30_14660, V2W30_25645.
